One subsystem of 2763671.3 (emmamglass/ProbioticsAndWomensHealth), a genome-scale metabolic model of Jingyaoa shaoxingensis: 15 reactions and 20 genes.
The model file names no subsystems; reactions are grouped by the subsystem or pathway that their identifiers have in BiGG, VMH, KEGG or MetaCyc, so a group may be only a fragment of its pathway.
The model names genes by KEGG entries, such as bhu:bhn_I2652. These are probably homologs, not this organism's own genes.

- H2O + NAD → AMP + 2 H+ + Nicotinamide ribonucleotide in the cytosol. NAD diphosphatase (EC 3.6.1.22, 3.6.1.9), encoded by bhu:bhn_I2652 or blau:DQQ01_10860.
- Nicotinamide ribonucleotide + ATP ⇌ NAD + PPi in the cytosol. Atp:Nicotinamide-Nucleotide Adenylyltransferase, Nucleus (EC 2.7.7.1, 2.7.7.18), encoded by mul:MUL_3692 or blab:EYS05_16150 or pxv:FXF36_12410.
- H2O + Nicotinamide ribonucleotide ⇌ Phosphate + N-Ribosylnicotinamide in the cytosol. Nicotinamide ribonucleotide phosphohydrolase (EC 3.1.3.5), encoded by bana:BARAN1_0251 or bpro:PMF13cell1_04066 or pdh:B9T62_01610 or elm:ELI_2095 or gpa:GPA_27650.
- N-Ribosylnicotinamide + H2O → Nicotinamide + beta-D-Ribofuranose + H+ in the cytosol. N-ribosylnicotinamide ribohydrolase (EC 3.2.2.-, 3.2.2.1), encoded by aarg:Aargi30884_20410.
- H2O + Nicotinamide ⇌ NH3 + Niacin in the cytosol. Nicotinamidase (EC 3.5.1.19, 3.5.1.4), encoded by rgn:RGna_00165.
- H2O + NADP + Niacin ⇌ 6-Hydroxynicotinate + NADPH + H+ in the cytosol. nicotinate:NADP+ 6-oxidoreductase (hydroxylating) (EC 1.17.1.5), encoded by cpat:CLPA_c02870 or dti:Desti_0416.
- PPi + Nicotinate ribonucleotide ⇌ PRPP + Niacin in the cytosol. Nicotinate Phosphoribosyltransferase (EC 2.4.2.11), encoded by aaxa:NCTC10138_01451 or blau:DQQ01_15470.
- Nicotinate D-ribonucleoside + Phosphate ⇌ H+ + Niacin + Ribose 1-phosphate in the cytosol. Nicotinate D-ribonucleoside:orthophosphate ribosyltransferase (EC 2.4.2.1), encoded by cle:Clole_1431.
- Phosphate + N-Ribosylnicotinamide ⇌ H+ + Nicotinamide + Ribose 1-phosphate in the cytosol. N-Ribosylnicotinamide:orthophosphate ribosyltransferase (EC 2.4.2.1), encoded by cle:Clole_1431.
- H2O + Nicotinamide ribonucleotide ⇌ NH3 + Nicotinate ribonucleotide in the cytosol. Nicotinamide-D-ribonucleotide amidohydrolase (EC 3.5.1.42), encoded by cso:CLS_26820.
- Nicotinate ribonucleotide + ATP → Deamido-NAD + PPi in the cytosol. Atp:Nicotinamide-Nucleotide Adenylyltransferase, Nucleus (EC 2.7.7.1, 2.7.7.18), encoded by mul:MUL_3692 or blab:EYS05_16150 or pxv:FXF36_12410.
- H2O + Deamido-NAD ⇌ AMP + 2 H+ + Nicotinate ribonucleotide in the cytosol. Deamino-NAD+ nucleotidohydrolase (EC 3.6.1.22, 3.6.1.9), encoded by bhu:bhn_I2652 or blau:DQQ01_10860.
- H2O + Nicotinate ribonucleotide → Nicotinate D-ribonucleoside + Phosphate in the cytosol. Nicotinate D-ribonucleotide phosphohydrolase (EC 3.1.3.5), encoded by bana:BARAN1_0251 or bpro:PMF13cell1_04066 or pdh:B9T62_01610 or elm:ELI_2095 or gpa:GPA_27650.
- H2O + ATP + L-Glutamine + Deamido-NAD → NAD + PPi + AMP + L-Glutamate + 2 H+ in the cytosol. Nad(+) Synthase (Glutamine-Hydrolysing) (EC 6.3.5.1), encoded by bpro:PMF13cell1_01828.
- ATP + NAD ⇌ NADP + ADP + H+ in the cytosol. Rxnbwi-19.X (EC 2.7.1.23), encoded by byl:A4V09_03785.

Genes: mul:MUL_3692, blab:EYS05_16150, pxv:FXF36_12410, aarg:Aargi30884_20410, rgn:RGna_00165, bana:BARAN1_0251, bpro:PMF13cell1_04066, pdh:B9T62_01610, elm:ELI_2095, gpa:GPA_27650, bhu:bhn_I2652, blau:DQQ01_10860, cpat:CLPA_c02870, dti:Desti_0416, aaxa:NCTC10138_01451, blau:DQQ01_15470, cle:Clole_1431, byl:A4V09_03785, cso:CLS_26820, bpro:PMF13cell1_01828

Subsystem: Nicotinate and nicotinamide metabolism